Organism: Streptomyces griseoluteus. Proteins placed by automatic annotation (unreviewed entries).

Other members. Genes: efp (E5082_20920, A0A4Z1DEC9)

Pathway: polypeptide chain elongation (protein biosynthesis) in Streptomyces griseoluteus.
